A KEGG organism pathway
Organism: Flavobacterium covae (Prokaryotes > Bacteria > Bacteroidota > Flavobacterium)
The steps and any description are KEGG's general ones. This genome's genes are matched to them by orthology.

Interactions and regulation (reference wiring, genes placed by orthology):
Orthophosphate is linked to AWN65_00525 [phoR]/AWN65_03485 [phoR] (relation type not given).
AWN65_00525 [phoR]/AWN65_03485 [phoR] activates AWN65_00520 [phoB1] by phosphorylation.
AWN65_00520 [phoB1] induces expression of AWN65_13195 [phoD].

Genes:
AWN65_00525: histidine kinase [K07636; EC 2.7.13.3]
AWN65_03485: histidine kinase [K07636; EC 2.7.13.3]
AWN65_00520: ArsR family transcriptional regulator [K07658]
AWN65_13195: phosphodiesterase [K01113; EC 3.1.3.1]
AWN65_06395: cytochrome oxidase assembly protein [K02259; EC 1.17.99.9]
AWN65_09005: chromosomal replication initiation protein DnaA [K02313]
AWN65_06935: peptidase M15 [K08641; EC 3.4.13.22]
AWN65_06185: glutamine synthetase [K01915; EC 6.3.1.2]
AWN65_03855: acetyl-CoA acetyltransferase [K00626; EC 2.3.1.9]
AWN65_01685: RNA polymerase sigma-54 factor [K03092]
AWN65_13325: cytochrome C552 [K08738]
AWN65_06825: cytochrome C oxidase Cbb3 [K15862; EC 7.1.1.9]
AWN65_06820: cytochrome C oxidase subunit IV [K00407]
AWN65_06815: cytochrome C oxidase subunit III [K00406]
AWN65_04720: transporter [K12340]
AWN65_12295: transporter [K12340]
AWN65_13170: transporter [K12340]
AWN65_10435: sugar transporter [K01991]
AWN65_09010: protein-tyrosine-phosphatase [K25307; EC 3.1.3.48]
AWN65_10430: tyrosine protein kinase [K16692; EC 2.7.10.3]
AWN65_10515: sugar transporter [K16692; EC 2.7.10.3]
AWN65_10350: UDP-N-acetyl glucosamine 2-epimerase [K01791; EC 5.1.3.14]

This pathway is Two-component system - Flavobacterium covae.
KEGG pathway fcv02020
Class: Environmental Information Processing > Signal transduction
